Organism: Phyllostachys edulis
Source: MapMan bin assignment (PLAZA 5.0)

Genes assigned to this bin (1):
- PH02Gene27851

MapMan bin: Carbohydrate metabolism > nucleotide sugar biosynthesis > UDP-N-acetylglucosamine biosynthesis > de novo biosynthesis > N-acetylglucosamine-phosphate mutase
Identifier: 3.13.9.1.3
Parent bin: Carbohydrate metabolism > nucleotide sugar biosynthesis > UDP-N-acetylglucosamine biosynthesis > de novo biosynthesis
